XMP biosynthesis via de novo pathway in Paenisporosarcina antarctica

Class: Purine metabolism. Proteins placed by automatic annotation (unreviewed entries).

Sub-pathway: XMP from IMP
Step 1 of 1: IMP dehydrogenase (EC 1.1.1.205). Genes: guaB (E2636_18100, A0A4P7A223)
  IMP + NAD(+) + H2O = XMP + NADH + H(+) [RHEA:11708]
